Organism: Gallus gallus

Inferred computationally, by protein orthology, from the curated human pathway; names of forms and residue numbers follow that pathway's proteins.

Steps, following the curated links (steps without a link are placed after those that make their inputs):

1. TMEM55B translocates to the nucleus
PIP4P1 [late endosome membrane] => PIP4P1 [nucleoplasm]
References, PMID: 17940011
Next: step 2

2. PI(4,5)P2 is dephosphorylated to PI5P by TMEM55B in the nucleus
H2O + PI(4,5)P2 => PI5P + Pi
Compartment: nucleoplasm
Catalyst: PIP4P1, phosphatidylinositol-4,5-bisphosphate 4-phosphatase activity (EC 3.1.3.78)
Where:
  PI(4,5)P2 = 1-phosphatidyl-1D-myo-inositol 4,5-bisphosphate(5-)
  PI5P = 1-phosphatidyl-1D-myo-inositol 5-phosphate(3-)
References, PMID: 9843587, 17940011, 19846310
Leads on, in another pathway, to: ING2 binds PI5P

3. PI5P is phosphorylated to PI(4,5)P2 by PIP4K2 dimers in the nucleus
PI5P + ATP => PI(4,5)P2 + ADP
Compartment: nucleoplasm
Catalyst: PIP4K2 dimers, 1-phosphatidylinositol-5-phosphate 4-kinase activity (EC 2.7.1.149)
Where:
  PIP4K2 dimers = any of PIP4K2B:PIP4K2B, PIP4K2A:PIP4K2B, PIP4K2A:PIP4K2A, PIP4K2B:PIP4K2C, PIP4K2A:PIP4K2C, PIP4K2C:PIP4K2C
  PIP4K2B:PIP4K2B = complex of 2 PIP4K2B
  PIP4K2A:PIP4K2B = complex of PIP4K2A, PIP4K2B
  PIP4K2A:PIP4K2A = complex of 2 PIP4K2A
  PIP4K2B:PIP4K2C = complex of PIP4K2C, PIP4K2B
  PIP4K2A:PIP4K2C = complex of PIP4K2C, PIP4K2A
  PIP4K2C:PIP4K2C = complex of 2 PIP4K2C
References, PMID: 10698683, 16949365, 20583997

Participating genes (4): PIP4K2A, PIP4K2B, PIP4K2C, PIP4P1

Name of the pathway: Synthesis of PIPs in the nucleus
Reactome R-GGA-8847453

Parent pathway: PI Metabolism

References, PMID: 10698683, 16949365, 17940011